Endocytosis - Psittacula echo (Mauritius parakeet)
KEGG pathway pech04144
Organism: Psittacula echo (Mauritius parakeet) (Eukaryotes > Animals > Birds > Psittaciformes)
Derived from the reference map by orthology, which does not show that the pathway is active here.
Only part of this genome's gene assignments is listed here.
Class: Cellular Processes > Transport and catabolism

Interactions and regulation (reference wiring, genes placed by orthology):
SH3GLB1 binds EGFR group (EGFR, PDGFRA, FGFR2, FGFR3, FGFR4, IGF1R).
NEDD4L/MDM2 ubiquitinates EGFR group.

Genes:
EGFR (308217944): epidermal growth factor receptor [K04361; EC 2.7.10.1]
PDGFRA (308222100): platelet-derived growth factor receptor alpha [K04363; EC 2.7.10.1]
SMAD2 (308232086): mothers against decapentaplegic homolog 2 [K04500]
CLTB (308225913): clathrin light chain B [K04645]
ZFYVE9 (308223383): MAD, mothers against decapentaplegic interacting protein [K04679]
ZFYVE16 (308231632): MAD, mothers against decapentaplegic interacting protein [K04679]
LOC308222972 (308222972): C-X-C chemokine receptor type 2 [K05050]
IL2RB (308228993): interleukin 2 receptor beta [K05069]
IGF1R (308225519): insulin-like growth factor 1 receptor [K05087; EC 2.7.10.1]
FGFR2 (308222580): fibroblast growth factor receptor 2 [K05093; EC 2.7.10.1]
FGFR3 (308223566): fibroblast growth factor receptor 3 [K05094; EC 2.7.10.1]
FGFR4 (308225828): fibroblast growth factor receptor 4 [K05095; EC 2.7.10.1]
ARPC1A (308221479): actin related protein 2/3 complex, subunit 1A/1B [K05757]
ARPC1B (308221705): actin related protein 2/3 complex, subunit 1A/1B [K05757]
PRKCI (308223714): atypical protein kinase C iota type [K06069; EC 2.7.11.13]
CAV1 (308230184): caveolin 1 [K06278]
TFRC (308223463): transferrin receptor [K06503]
MDM2 (308223388): E3 ubiquitin-protein ligase Mdm2 [K06643; EC 2.3.2.27]
RAB5A (308232971): Ras-related protein Rab-5A [K07887]
RAB5B (308230723): Ras-related protein Rab-5B [K07888]
RAB8A (308229639): Ras-related protein Rab-8A [K07901]
ARF3 (308230724): ADP-ribosylation factor 3 [K07938]
ARF4 (308225160): ADP-ribosylation factor 4 [K07939]
ARF5 (308222686): ADP-ribosylation factor 5 [K07940]
ARF6 (308221796): ADP-ribosylation factor 6 [K07941]
DNAJC6 (308223732): DnaJ homolog subfamily C member 6 [K09526]
SH3GLB1 (308223698): endophilin-B1 [K11248]
AP2B1 (308227617): AP-2 complex subunit beta-1 [K11825]
USP8 (308225666): ubiquitin carboxyl-terminal hydrolase 8 [K11839; EC 3.4.19.12]
HGS (308227178): hepatocyte growth factor-regulated tyrosine kinase substrate [K12182]
CHMP1B (308224822): charged multivesicular body protein 1 [K12197]
CHMP1A (308231984): charged multivesicular body protein 1 [K12197]
DAB2 (308232118): disabled homolog 2 [K12475]
EHD4 (308221960): EH domain-containing protein 4 [K12477]
EEA1 (308232873): early endosome antigen 1 [K12478]
RABEP1 (308227427): Rab GTPase-binding effector protein 1 [K12480]
RUFY1 (308226099): RUN and FYVE domain-containing protein 1/2 [K12482]
ACAP2 (308224134): Arf-GAP with coiled-coil, ANK repeat and PH domain-containing protein [K12489]
ACAP3 (308228177): Arf-GAP with coiled-coil, ANK repeat and PH domain-containing protein [K12489]
IQSEC1 (308225140): IQ motif and SEC7 domain-containing protein [K12495]
IQSEC3 (308230087): IQ motif and SEC7 domain-containing protein [K12495]
CAV2 (308220451): caveolin 2 [K12958]
CAV3 (308225005): caveolin 3 [K12959]
NEDD4L (308231456): E3 ubiquitin-protein ligase NEDD4-like [K13305; EC 2.3.2.26]
CHMP7 (308230015): charged multivesicular body protein 7 [K15053]
ARAP2 (308225738): Arf-GAP with Rho-GAP domain, ANK repeat and PH domain-containing protein 2 [K18440]
WASHC4 (308226032): WASH complex subunit 4 [K18465]
VPS35 (308231349): vacuolar protein sorting-associated protein 35 [K18468]
SPART (308219151): spartin [K19366]
SPG21 (308225300): maspardin [K19367]
ZFYVE27 (308222911): protrudin [K19368]
IST1 (308232519): vacuolar protein sorting-associated protein IST1 [K19476]
WASL (308218561): neural Wiskott-Aldrich syndrome protein [K23612]
